# Oropetium_20150105_11649 targets

Organism: Oropetium thomaeum
Source: PlantRegMap
Method: promoter scan with the factor's binding motif, no further support

Genes with the motif in their promoter (276):
Oropetium_20150105_20946, Oropetium_20150105_00085, Oropetium_20150105_24320, Oropetium_20150105_24731, Oropetium_20150105_07591, Oropetium_20150105_25931, Oropetium_20150105_24858, Oropetium_20150105_23890, Oropetium_20150105_12422, Oropetium_20150105_15241, Oropetium_20150105_09412, Oropetium_20150105_16608, Oropetium_20150105_04724, Oropetium_20150105_11161, Oropetium_20150105_06731, Oropetium_20150105_26995, Oropetium_20150105_15027, Oropetium_20150105_08316, Oropetium_20150105_12206, Oropetium_20150105_26714, Oropetium_20150105_21949, Oropetium_20150105_06508, Oropetium_20150105_12848, Oropetium_20150105_22011, Oropetium_20150105_18273,
Oropetium_20150105_28330, Oropetium_20150105_22510, Oropetium_20150105_02343, Oropetium_20150105_22387, Oropetium_20150105_09943, Oropetium_20150105_26893, Oropetium_20150105_26037, Oropetium_20150105_04053, Oropetium_20150105_12687, Oropetium_20150105_17236, Oropetium_20150105_00251, Oropetium_20150105_18900, Oropetium_20150105_10193, Oropetium_20150105_21698, Oropetium_20150105_02848, Oropetium_20150105_22513, Oropetium_20150105_11050, Oropetium_20150105_17795, Oropetium_20150105_04688, Oropetium_20150105_04052, Oropetium_20150105_00492, Oropetium_20150105_21205, Oropetium_20150105_04815, Oropetium_20150105_19703, Oropetium_20150105_02310,
Oropetium_20150105_18069, Oropetium_20150105_20546, Oropetium_20150105_28176, Oropetium_20150105_02711, Oropetium_20150105_16657, Oropetium_20150105_26355, Oropetium_20150105_24299, Oropetium_20150105_08994, Oropetium_20150105_27102, Oropetium_20150105_23093, Oropetium_20150105_17369, Oropetium_20150105_14315, Oropetium_20150105_02287, Oropetium_20150105_06290, Oropetium_20150105_06388, Oropetium_20150105_16258, Oropetium_20150105_03080, Oropetium_20150105_09789, Oropetium_20150105_12277, Oropetium_20150105_23335, Oropetium_20150105_24254, Oropetium_20150105_21686, Oropetium_20150105_05375, Oropetium_20150105_10137, Oropetium_20150105_04602,
Oropetium_20150105_16652, Oropetium_20150105_10845, Oropetium_20150105_21515, Oropetium_20150105_25005, Oropetium_20150105_27803, Oropetium_20150105_02088, Oropetium_20150105_17443, Oropetium_20150105_04107, Oropetium_20150105_12421, Oropetium_20150105_14149, Oropetium_20150105_19083, Oropetium_20150105_06485, Oropetium_20150105_08223, Oropetium_20150105_09372, Oropetium_20150105_17833, Oropetium_20150105_01529, Oropetium_20150105_20245, Oropetium_20150105_27251, Oropetium_20150105_16038, Oropetium_20150105_15329, Oropetium_20150105_15655, Oropetium_20150105_12415, Oropetium_20150105_08497, Oropetium_20150105_22007, Oropetium_20150105_01724,
Oropetium_20150105_23891, Oropetium_20150105_22219, Oropetium_20150105_14432, Oropetium_20150105_24113, Oropetium_20150105_24839, Oropetium_20150105_24591, Oropetium_20150105_15209, Oropetium_20150105_17076, Oropetium_20150105_16781, Oropetium_20150105_16115, Oropetium_20150105_24476, Oropetium_20150105_24846, Oropetium_20150105_18061, Oropetium_20150105_20072, Oropetium_20150105_03324, Oropetium_20150105_12295, Oropetium_20150105_04737, Oropetium_20150105_20910, Oropetium_20150105_04536, Oropetium_20150105_17074, Oropetium_20150105_25217, Oropetium_20150105_18705, Oropetium_20150105_20505, Oropetium_20150105_00431, Oropetium_20150105_14216,
Oropetium_20150105_19367, Oropetium_20150105_11728, Oropetium_20150105_08191, Oropetium_20150105_17761, Oropetium_20150105_10169, Oropetium_20150105_17205, Oropetium_20150105_11057, Oropetium_20150105_17945, Oropetium_20150105_06625, Oropetium_20150105_26165, Oropetium_20150105_19740, Oropetium_20150105_08372, Oropetium_20150105_19060, Oropetium_20150105_20824, Oropetium_20150105_20154, Oropetium_20150105_10393, Oropetium_20150105_19131, Oropetium_20150105_20175, Oropetium_20150105_22299, Oropetium_20150105_04664, Oropetium_20150105_28358, Oropetium_20150105_24279, Oropetium_20150105_24850, Oropetium_20150105_25850, Oropetium_20150105_13637,
Oropetium_20150105_21071, Oropetium_20150105_24820, Oropetium_20150105_14439, Oropetium_20150105_16348, Oropetium_20150105_26910, Oropetium_20150105_11156, Oropetium_20150105_15118, Oropetium_20150105_08647, Oropetium_20150105_12466, Oropetium_20150105_20853, Oropetium_20150105_14438, Oropetium_20150105_10007, Oropetium_20150105_13888, Oropetium_20150105_01676, Oropetium_20150105_11784, Oropetium_20150105_25286, Oropetium_20150105_22456, Oropetium_20150105_00695, Oropetium_20150105_25806, Oropetium_20150105_23632, Oropetium_20150105_02079, Oropetium_20150105_25459, Oropetium_20150105_24859, Oropetium_20150105_17250, Oropetium_20150105_22981,
Oropetium_20150105_21928, Oropetium_20150105_21584, Oropetium_20150105_27407, Oropetium_20150105_23939, Oropetium_20150105_16969, Oropetium_20150105_04078, Oropetium_20150105_17275, Oropetium_20150105_23411, Oropetium_20150105_28209, Oropetium_20150105_22406, Oropetium_20150105_15549, Oropetium_20150105_27151, Oropetium_20150105_21529, Oropetium_20150105_21506, Oropetium_20150105_21980, Oropetium_20150105_16838, Oropetium_20150105_12562, Oropetium_20150105_11423, Oropetium_20150105_09333, Oropetium_20150105_25262, Oropetium_20150105_28016, Oropetium_20150105_15069, Oropetium_20150105_16057, Oropetium_20150105_03027, Oropetium_20150105_01119,
Oropetium_20150105_12294, Oropetium_20150105_08300, Oropetium_20150105_11377, Oropetium_20150105_14372, Oropetium_20150105_02131, Oropetium_20150105_28183, Oropetium_20150105_18741, Oropetium_20150105_18903, Oropetium_20150105_07075, Oropetium_20150105_19530, Oropetium_20150105_17872, Oropetium_20150105_02622, Oropetium_20150105_23173, Oropetium_20150105_19241, Oropetium_20150105_05538, Oropetium_20150105_14759, Oropetium_20150105_13541, Oropetium_20150105_25928, Oropetium_20150105_24497, Oropetium_20150105_08745, Oropetium_20150105_11162, Oropetium_20150105_27458, Oropetium_20150105_11934, Oropetium_20150105_25411, Oropetium_20150105_06663,
Oropetium_20150105_07468, Oropetium_20150105_05413, Oropetium_20150105_01433, Oropetium_20150105_17002, Oropetium_20150105_09612, Oropetium_20150105_00137, Oropetium_20150105_17038, Oropetium_20150105_06210, Oropetium_20150105_03110, Oropetium_20150105_21927, Oropetium_20150105_25424, Oropetium_20150105_08945, Oropetium_20150105_20366, Oropetium_20150105_10950, Oropetium_20150105_09180, Oropetium_20150105_23631, Oropetium_20150105_00283, Oropetium_20150105_15211, Oropetium_20150105_23011, Oropetium_20150105_25993, Oropetium_20150105_02121, Oropetium_20150105_12823, Oropetium_20150105_01406, Oropetium_20150105_02979, Oropetium_20150105_12736,
Oropetium_20150105_05626, Oropetium_20150105_24763, Oropetium_20150105_07842, Oropetium_20150105_07471, Oropetium_20150105_19141, Oropetium_20150105_06269, Oropetium_20150105_10994, Oropetium_20150105_28201, Oropetium_20150105_23985, Oropetium_20150105_08239, Oropetium_20150105_22417, Oropetium_20150105_08590, Oropetium_20150105_10044, Oropetium_20150105_22239, Oropetium_20150105_05274, Oropetium_20150105_16839, Oropetium_20150105_28126, Oropetium_20150105_26623, Oropetium_20150105_23372, Oropetium_20150105_24851, Oropetium_20150105_11381, Oropetium_20150105_23429, Oropetium_20150105_23036, Oropetium_20150105_14629, Oropetium_20150105_22222,
Oropetium_20150105_06804
